A KEGG organism pathway
Organism: Sulfurimonas sediminis (Prokaryotes > Bacteria > Campylobacterota > Sulfurimonas)
The steps and any description are KEGG's general ones. This genome's genes are matched to them by orthology.

Interactions and regulation (reference wiring, genes placed by orthology)
FJR45_01130 [moaD] binds FJR45_08270 [moeB]/FJR45_08140 [moeZR].
FJR45_01130 [moaD] activates FJR45_01135 [MOCS2B].
nifS activates FJR45_08270 [moeB]/FJR45_08140 [moeZR].
nifS activates thiI.

Genes
nifS (FJR45_11835): cysteine desulfurase, NifS family [K04487; EC 2.8.1.7]
mnmA (FJR45_03990): tRNA 2-thiouridine(34) synthase MnmA [K00566; EC 2.8.1.13]
FJR45_01135: molybdenum cofactor biosynthesis protein MoaE [K03635; EC 2.8.1.12]
moaA (FJR45_10825): GTP 3',8-cyclase MoaA [K03639; EC 4.1.99.22]
FJR45_01130: MoaD/ThiS family protein [K03636]
FJR45_08270: ThiF family adenylyltransferase [K21029; EC 2.7.7.80]
FJR45_08140: sulfurtransferase [K21147; EC 2.7.7.80, 2.7.7.-, 2.8.1.11, 2.8.1.-]
moaC (FJR45_11855): cyclic pyranopterin monophosphate synthase MoaC [K03637; EC 4.6.1.17]
FJR45_05770: molybdopterin adenylyltransferase [K03831; EC 2.7.7.75]
thiI (FJR45_06085): tRNA 4-thiouridine(8) synthase ThiI [K03151; EC 2.8.1.4]
thiS (FJR45_07730): sulfur carrier protein ThiS [K03154]

Name of this pathway: Sulfur relay system - Sulfurimonas sediminis
KEGG pathway ssei04122
Class: Genetic Information Processing > Folding, sorting and degradation
